Arginine biosynthesis - Pestalotiopsis fici
KEGG pathway pfy00220
Organism: Pestalotiopsis fici (Eukaryotes > Fungi > Ascomycetes > Sordariomycetes)
Projected from a reference pathway through KEGG orthologs, so not all of it need apply to this organism.
Class: Metabolism > Amino acid metabolism

Arginine biosynthesis, ornithine => arginine (module M00844, complete in this genome)
1) Carbamoyl phosphate + L-Ornithine => L-Citrulline. Carbamoyl phosphate + L-Ornithine <=> Orthophosphate + L-Citrulline (R01398, EC 2.1.3.3). Catalysed by ornithine carbamoyltransferase: PFICI_11242.
2) L-Citrulline + L-Aspartate => N-(L-Arginino)succinate. ATP + L-Citrulline + L-Aspartate <=> AMP + Diphosphate + N-(L-Arginino)succinate (R01954, EC 6.3.4.5). Catalysed by argininosuccinate synthase: PFICI_09530.
3) N-(L-Arginino)succinate => L-Arginine + Fumarate. N-(L-Arginino)succinate <=> Fumarate + L-Arginine (R01086, EC 4.3.2.1). Catalysed by argininosuccinate lyase: PFICI_13205.

Ornithine-ammonia cycle (module M00978, partly present)
1) Ammonia => L-Glutamine. ATP + L-Glutamate + Ammonia <=> ADP + Orthophosphate + L-Glutamine (R00253, EC 6.3.1.2). Catalysed by glutamine synthetase: PFICI_00462, PFICI_10805, PFICI_12365, PFICI_13766.
2) L-Glutamine => Carbamoyl phosphate. 2 ATP + L-Glutamine + HCO3- + H2O <=> 2 ADP + Orthophosphate + L-Glutamate + Carbamoyl phosphate (R00575, EC 6.3.5.5). Catalysed by carbamoyl-phosphate synthase large subunit: PFICI_00551; carbamoyl-phosphate synthase small subunit: PFICI_05206; carbamoyl-phosphate synthase / aspartate carbamoyltransferase: PFICI_05144.
3) Carbamoyl phosphate => L-Citrulline. Reaction R01398 (PFICI_11242), as in step 1 of module M00844.
4) L-Citrulline => N-(L-Arginino)succinate. Reaction R01954 (PFICI_09530), as in step 2 of module M00844.
5) N-(L-Arginino)succinate => L-Arginine. Reaction R01086 (PFICI_13205), as in step 3 of module M00844.
6) L-Arginine => CO2 + Ammonia. Reaction R13308. No gene is listed for this step.

Ornithine biosynthesis, glutamate => ornithine (module M00028, partly present)
1) L-Glutamate => N-Acetyl-L-glutamate. Acetyl-CoA + L-Glutamate <=> CoA + N-Acetyl-L-glutamate (R00259, EC 2.3.1.1). Catalysed by amino-acid N-acetyltransferase: PFICI_04513; glutamate N-acetyltransferase / amino-acid N-acetyltransferase: PFICI_09632.
2) N-Acetyl-L-glutamate => N-Acetyl-L-glutamate 5-phosphate. Reaction R02649. No gene is listed for this step.
3) N-Acetyl-L-glutamate 5-phosphate => N-Acetyl-L-glutamate 5-semialdehyde. Reaction R03443. No gene is listed for this step.
4) N-Acetyl-L-glutamate 5-semialdehyde => N-Acetylornithine. N-Acetylornithine + 2-Oxoglutarate <=> N-Acetyl-L-glutamate 5-semialdehyde + L-Glutamate (R02283, EC 2.6.1.11). Catalysed by acetylornithine aminotransferase: PFICI_09108.
5) N-Acetylornithine => L-Ornithine. N-Acetylornithine + H2O <=> Acetate + L-Ornithine (R00669, EC 3.5.1.16). Catalysed by acetylornithine deacetylase: PFICI_00203, PFICI_01674, PFICI_02150, PFICI_03865, PFICI_12404. Alternatively: N-Acetylornithine + L-Glutamate <=> L-Ornithine + N-Acetyl-L-glutamate (R02282, EC 2.3.1.35). Catalysed by glutamate N-acetyltransferase / amino-acid N-acetyltransferase: PFICI_09632.

Further reactions
  N-Acetyl-L-citrulline => L-Citrulline. N-Acetyl-L-citrulline + H2O <=> Acetate + L-Citrulline (R09107, EC 3.5.1.16). Catalysed by acetylornithine deacetylase: PFICI_00203, PFICI_01674, PFICI_02150, PFICI_03865, PFICI_12404.
  L-Arginine => L-Ornithine + Urea. L-Arginine + H2O <=> L-Ornithine + Urea (R00551, EC 3.5.3.1). Catalysed by arginase: PFICI_14215, PFICI_14819.
  L-Glutamate <=> Ammonia. L-Glutamate + NAD+ + H2O <=> 2-Oxoglutarate + Ammonia + NADH + H+ (R00243, EC 1.4.1.2). Catalysed by glutamate dehydrogenase: PFICI_05599.
  L-Glutamate <=> Ammonia. L-Glutamate + NADP+ + H2O <=> 2-Oxoglutarate + Ammonia + NADPH + H+ (R00248, EC 1.4.1.4). Catalysed by glutamate dehydrogenase (NADP+): PFICI_08218.
  L-Glutamine => Ammonia. L-Glutamine + H2O <=> L-Glutamate + Ammonia (R00256, EC 6.3.5.5). Catalysed by carbamoyl-phosphate synthase large subunit: PFICI_00551; carbamoyl-phosphate synthase small subunit: PFICI_05206; carbamoyl-phosphate synthase / aspartate carbamoyltransferase: PFICI_05144.
  Urea <=> Urea-1-carboxylate. ATP + Urea + HCO3- <=> ADP + Orthophosphate + Urea-1-carboxylate (R00774, EC 6.3.4.6). Catalysed by urea/guanidine carboxylase: PFICI_00100; urea carboxylase / allophanate hydrolase: PFICI_00808.
  Urea-1-carboxylate => CO2. Urea-1-carboxylate + H2O <=> 2 CO2 + 2 Ammonia (R00005, EC 3.5.1.54). Catalysed by urea carboxylase / allophanate hydrolase: PFICI_00808.
  Urea => Ammonia + HCO3-. Urea + 2 H2O <=> HCO3- + 2 Ammonia (R13420, EC 3.5.1.5). Catalysed by urease: PFICI_06242.
  2-Oxoglutarate => L-Glutamate. L-Alanine + 2-Oxoglutarate <=> Pyruvate + L-Glutamate (R00258, EC 2.6.1.2). Catalysed by alanine transaminase: PFICI_13979.
  2-Oxoglutarate => L-Glutamate. L-Aspartate + 2-Oxoglutarate <=> Oxaloacetate + L-Glutamate (R00355, EC 2.6.1.1). Catalysed by aspartate aminotransferase, cytoplasmic: PFICI_11932, PFICI_11952, PFICI_12893; aspartate aminotransferase, mitochondrial: PFICI_08398.

Modules complete in this genome
  Arginine biosynthesis, ornithine => arginine (M00844)
